# Cyanoamino acid metabolism - Bradyrhizobium septentrionale
KEGG pathway bsep00460
Organism: Bradyrhizobium septentrionale (Prokaryotes > Bacteria > Alphaproteobacteria > Bradyrhizobium)
Derived from the reference map by orthology, which does not show that the pathway is active here.
Class: Metabolism > Metabolism of other amino acids

[Reactions]
* Formamide => Ammonia. Formamide + H2O <=> Formate + Ammonia (R00524, EC 3.5.1.49). Catalysed by formamidase: HAP48_0029295, HAP48_0032515.
* alpha-Aminopropiononitrile => Alanine. alpha-Aminopropiononitrile + 2 H2O <=> Alanine + Ammonia (R03542, EC 3.5.5.1). Catalysed by nitrilase: HAP48_0038315, HAP48_0042045.
* gamma-Amino-gamma-cyanobutanoate => Glutamate. gamma-Amino-gamma-cyanobutanoate + 2 H2O <=> Glutamate + Ammonia (R01887, EC 3.5.5.1). Catalysed by nitrilase: HAP48_0038315, HAP48_0042045.
* L-Asparagine => L-Aspartate. L-Asparagine + H2O <=> L-Aspartate + Ammonia (R00485, EC 3.5.1.1). Catalysed by L-asparaginase: HAP48_0009540.
* 3-Cyano-L-alanine => gamma-Glutamyl-beta-cyanoalanine. 3-Cyano-L-alanine + L-Glutamate <=> gamma-Glutamyl-beta-cyanoalanine + H2O (R03970, EC 2.3.2.2). Catalysed by gamma-glutamyltranspeptidase / glutathione hydrolase: ggt (HAP48_0007185), ggt (HAP48_0014980), ggt (HAP48_0016180), HAP48_0026090, HAP48_0030215, HAP48_0032770, ggt (HAP48_0034415).
* 3-Aminopropiononitrile => gamma-Glutamyl-beta-aminopropiononitrile. 3-Aminopropiononitrile + L-Glutamate <=> gamma-Glutamyl-beta-aminopropiononitrile + H2O (R03971, EC 2.3.2.2). Catalysed by gamma-glutamyltranspeptidase / glutathione hydrolase: ggt, HAP48_0026090, HAP48_0030215, HAP48_0032770.
* Dhurrin => (S)-4-Hydroxymandelonitrile. Dhurrin + H2O <=> (S)-4-Hydroxymandelonitrile + beta-D-Glucose (R10035, EC 3.2.1.21). Catalysed by beta-glucosidase: HAP48_0025380.
* Glycine <=> L-Serine. 5,10-Methylenetetrahydrofolate + Glycine + H2O <=> Tetrahydrofolate + L-Serine (R00945, EC 2.1.2.1). Catalysed by glycine hydroxymethyltransferase: HAP48_0005505, HAP48_0010135, HAP48_0039165, HAP48_0041380.
* Prunasin => Mandelonitrile. Prunasin + H2O <=> Mandelonitrile + D-Glucose (R02558, EC 3.2.1.21). Catalysed by beta-glucosidase: HAP48_0025380.
* Amygdalin => Prunasin. Prunasin + D-Glucose <=> Amygdalin + H2O (R02985, EC 3.2.1.21). Catalysed by beta-glucosidase: HAP48_0025380.
* Lotaustralin => (2R)-2-Hydroxy-2-methylbutanenitrile. Lotaustralin + H2O <=> (2R)-2-Hydroxy-2-methylbutanenitrile + beta-D-Glucose (R10039, EC 3.2.1.21). Catalysed by beta-glucosidase: HAP48_0025380.
* Linamarin => Acetone cyanohydrin. Linamarin + H2O <=> Acetone cyanohydrin + beta-D-Glucose (R10040, EC 3.2.1.21). Catalysed by beta-glucosidase: HAP48_0025380.
